# Galactose metabolism - Brassica rapa (field mustard)
KEGG pathway brp00052
Organism: Brassica rapa (field mustard) (Eukaryotes > Plants > Eudicots > Mustard family)
Derived from the reference map by orthology, which does not show that the pathway is active here.
Class: Metabolism > Carbohydrate metabolism

[Galactose degradation, Leloir pathway, galactose => alpha-D-glucose-1P (module M00632, partly present)]
Step 1: D-Galactose <=> alpha-D-Galactose (R10619, EC 5.1.3.3). Catalysed by aldose 1-epimerase: 103869626, 103846437, 103838909, 103873204, 103858924, 103856116.
Step 2: alpha-D-Galactose => alpha-D-Galactose 1-phosphate. Reaction R01092. No gene is listed for this step.
Step 3: alpha-D-Galactose 1-phosphate + UDP-glucose <=> UDP-alpha-D-galactose + D-Glucose 1-phosphate. UDP-glucose + alpha-D-Galactose 1-phosphate <=> D-Glucose 1-phosphate + UDP-alpha-D-galactose (R00955, EC 2.7.7.12). Catalysed by UDPglucose--hexose-1-phosphate uridylyltransferase: 103845858.
Step 4: UDP-alpha-D-galactose <=> UDP-glucose. UDP-glucose <=> UDP-alpha-D-galactose (R00291, EC 5.1.3.2). Catalysed by UDP-glucose 4-epimerase: LOC103849297 (103849297), LOC103861558 (103861558), LOC103836145 (103836145), LOC103838165 (103838165), LOC103838293 (103838293), LOC103833913 (103833913), LOC103861448 (103861448).

[Further reactions]
- D-Tagatose 6-phosphate <=> D-Tagatose 1,6-bisphosphate. D-Tagatose 6-phosphate + ATP <=> D-Tagatose 1,6-bisphosphate + ADP (R03236, EC 2.7.1.11). Catalysed by 6-phosphofructokinase 1: 103866006, 103850396, 103853791, 103845096, 103837888, 103851815, 103827616, 103835074, 103856808, 103868514, 103860608, 117133897.
- D-Tagatose 6-phosphate <=> D-Tagatose 1,6-bisphosphate. CTP + D-Tagatose 6-phosphate <=> CDP + D-Tagatose 1,6-bisphosphate (R03237, EC 2.7.1.11). Catalysed by 6-phosphofructokinase 1: 103866006, 103850396, 103853791, 103845096, 103837888, 103851815, 103827616, 103835074, 103856808, 103868514, 103860608, 117133897.
- D-Tagatose 6-phosphate <=> D-Tagatose 1,6-bisphosphate. UTP + D-Tagatose 6-phosphate <=> UDP + D-Tagatose 1,6-bisphosphate (R03238, EC 2.7.1.11). Catalysed by 6-phosphofructokinase 1: 103866006, 103850396, 103853791, 103845096, 103837888, 103851815, 103827616, 103835074, 103856808, 103868514, 103860608, 117133897.
- D-Tagatose 6-phosphate <=> D-Tagatose 1,6-bisphosphate. ITP + D-Tagatose 6-phosphate <=> IDP + D-Tagatose 1,6-bisphosphate (R03239, EC 2.7.1.11). Catalysed by 6-phosphofructokinase 1: 103866006, 103850396, 103853791, 103845096, 103837888, 103851815, 103827616, 103835074, 103856808, 103868514, 103860608, 117133897.
- alpha-D-Galactose 1-phosphate <=> UDP-alpha-D-galactose. UTP + alpha-D-Galactose 1-phosphate <=> Diphosphate + UDP-alpha-D-galactose (R00502, EC 2.7.7.64). Catalysed by UDP-sugar pyrophosphorylase: 103842186.
- Lactose => alpha-D-Glucose + D-Galactose. Lactose + H2O <=> alpha-D-Glucose + D-Galactose (R01678, EC 3.2.1.23). Catalysed by beta-galactosidase: 103863233; beta-galactosidase: 103830770, 103872148.
- alpha-D-Glucose <=> alpha-D-Glucose 6-phosphate. ATP + alpha-D-Glucose <=> ADP + alpha-D-Glucose 6-phosphate (R01786, EC 2.7.1.1). Catalysed by hexokinase: 103843922, 103869365, 103857280, 103832872, 103828273, 103837987, 103835052, 103871346, 103868622.
- Galactan => D-Galactose. Galactan + H2O <=> D-Galactose + Galactan (R01105, EC 3.2.1.23). Catalysed by beta-galactosidase: 103863233.
- UDP-alpha-D-galactose => alpha-D-Galactosyl-(1->3)-1D-myo-inositol. UDP-alpha-D-galactose + myo-Inositol <=> UDP + alpha-D-Galactosyl-(1->3)-1D-myo-inositol (R01192, EC 2.4.1.123). Catalysed by inositol 3-alpha-galactosyltransferase: 103838509, 103842246, 103866399, 103843850, 103838671, 103843355, 103838508, 103843646, 103834845.
- alpha-D-Galactosyl-(1->3)-1D-myo-inositol <=> D-Galactose + myo-Inositol. alpha-D-Galactosyl-(1->3)-1D-myo-inositol + H2O <=> myo-Inositol + D-Galactose (R01194, EC 3.2.1.22). Catalysed by alpha-galactosidase: LOC103841539 (103841539), LOC103850695 (103850695), LOC103850693 (103850693), LOC103855779 (103855779), LOC103855780 (103855780).
- Sucrose + alpha-D-Galactosyl-(1->3)-1D-myo-inositol => Raffinose. alpha-D-Galactosyl-(1->3)-1D-myo-inositol + Sucrose <=> myo-Inositol + Raffinose (R02411, EC 2.4.1.82). Catalysed by raffinose synthase: 103832560, 103841656, 103851337, 103845694, 103863987.
- Raffinose => Sucrose. Raffinose + H2O <=> D-Galactose + Sucrose (R01103, EC 3.2.1.22). Catalysed by alpha-galactosidase: LOC103841539, LOC103850695, LOC103850693, LOC103855779, LOC103855780.
- Sucrose => D-Glucose + D-Fructose. Sucrose + H2O <=> D-Fructose + D-Glucose (R00801, EC 3.2.1.20, 3.2.1.26). Catalysed by alpha-glucosidase: 103855926; beta-fructofuranosidase: 103846681, 103870095, 103842569, 103838379, 103843145, 103838037, 103872021, 103871058, 103865521, 103870093, 103857608, 103855945, 103863452, 117125650.
- Raffinose => Melibiose. Raffinose + H2O <=> Melibiose + D-Fructose (R02410, EC 3.2.1.26). Catalysed by beta-fructofuranosidase: 103846681, 103870095, 103842569, 103838379, 103843145, 103838037, 103872021, 103871058, 103865521, 103870093, 103857608, 103855945, 103863452, 117125650.
- Melibiose => D-Galactose + D-Glucose. Melibiose + H2O <=> D-Galactose + D-Glucose (R01101, EC 3.2.1.22). Catalysed by alpha-galactosidase: LOC103841539, LOC103850695, LOC103850693, LOC103855779, LOC103855780.
- Raffinose => Stachyose. alpha-D-Galactosyl-(1->3)-1D-myo-inositol + Raffinose <=> myo-Inositol + Stachyose (R03418, EC 2.4.1.67). Catalysed by stachyose synthetase: 103836787.
- Stachyose => D-Galactose + Raffinose. Stachyose + H2O <=> Raffinose + D-Galactose (R03634, EC 3.2.1.22). Catalysed by alpha-galactosidase: LOC103841539, LOC103850695, LOC103850693, LOC103855779, LOC103855780.
- Stachyose => D-Gal alpha 1->6D-Gal alpha 1->6D-Glucose. Stachyose + H2O <=> D-Gal alpha 1->6D-Gal alpha 1->6D-Glucose + D-Fructose (R03635, EC 3.2.1.26). Catalysed by beta-fructofuranosidase: 103846681, 103870095, 103842569, 103838379, 103843145, 103838037, 103872021, 103871058, 103865521, 103870093, 103857608, 103855945, 103863452, 117125650.
- D-Gal alpha 1->6D-Gal alpha 1->6D-Glucose => Melibiose + D-Galactose. D-Gal alpha 1->6D-Gal alpha 1->6D-Glucose + H2O <=> D-Galactose + Melibiose (R05549, EC 3.2.1.22). Catalysed by alpha-galactosidase: LOC103841539, LOC103850695, LOC103850693, LOC103855779, LOC103855780.
- D-Glucose 1-phosphate <=> UDP-glucose. UTP + D-Glucose 1-phosphate <=> Diphosphate + UDP-glucose (R00289, EC 2.7.7.64, 2.7.7.9). Catalysed by UTP--glucose-1-phosphate uridylyltransferase: 103855145, 103856241; UDP-sugar pyrophosphorylase: 103842186.
- D-Glucose 1-phosphate <=> alpha-D-Glucose 6-phosphate (R00959, EC 5.4.2.2). Catalysed by phosphoglucomutase: LOC103832797 (103832797), LOC103840790 (103840790), LOC103835677 (103835677).
- 3-beta-D-Galactosyl-sn-glycerol <=> Glycerol + D-Galactose. 3-beta-D-Galactosyl-sn-glycerol + H2O <=> D-Galactose + Glycerol (R01104, EC 3.2.1.22). Catalysed by alpha-galactosidase: LOC103841539, LOC103850695, LOC103850693, LOC103855779, LOC103855780.
- Epimelibiose <=> D-Mannose + D-Galactose. Epimelibiose + H2O <=> D-Mannose + D-Galactose (R01329, EC 3.2.1.22). Catalysed by alpha-galactosidase: LOC103841539, LOC103850695, LOC103850693, LOC103855779, LOC103855780.
- Melibiitol <=> D-Sorbitol + D-Galactose. Melibiitol + H2O <=> D-Sorbitol + D-Galactose (R02926, EC 3.2.1.22). Catalysed by alpha-galactosidase: LOC103841539, LOC103850695, LOC103850693, LOC103855779, LOC103855780.
